Receptor: TGFBR3L
Organism: Sus scrofa

Ligands in cell-cell communication lists:
INHBB (Inhibin beta B chain): listed by ConnectomeDB2025; inferred from the human pair; PMID 34910520